Organism: Mus musculus (translated from human by orthology)

Regulation collected from pathway and interaction resources:
- Binding partners, no direction known: Dio2 [BioGRID, Lit-BM-17; PMID 19651899, 25074266]; [this gene product] [BioGRID, HINT; PMID 17848550, 35941365]; Sqle [BioGRID, HINT; PMID 24449766, 24840124, 32170014, 36958722, 38195637]

Target: Marchf6
Identifier: Q6ZQ89
Protein name: E3 ubiquitin-protein ligase MARCHF6